Polypeptide chain elongation in Corynebacterium phocae

Class: Protein biosynthesis. Proteins placed by automatic annotation (unreviewed entries).

Other members. Genes: efp (CPHO_05630, A0A1L7D2X2)
